Hopanoid biosynthesis in Burkholderia dolosa

Class: Secondary metabolite biosynthesis. Proteins placed by automatic annotation (unreviewed entries).

Other members. Genes: shc (I6K02_21795, A0A892IDA0)
